Organism: Blautia luti. Proteins placed by automatic annotation (unreviewed entries).

Sub-pathway: chorismate from D-erythrose 4-phosphate and phosphoenolpyruvate
Step 1 of 7: 3-deoxy-7-phosphoheptulonate synthase (EC 2.5.1.54). Genes: aroF (RSSSTS7063_00331, A0A564W5Q6)
  D-erythrose 4-phosphate + phosphoenolpyruvate + H2O = 7-phospho-2-dehydro-3-deoxy-D-arabino-heptonate + phosphate [RHEA:14717]
Step 2 of 7: 3-dehydroquinate synthase (EC 4.2.3.4). Genes: aroB (RSSSTS7063_00513, A0A564W7B6)
  7-phospho-2-dehydro-3-deoxy-D-arabino-heptonate = 3-dehydroquinate + phosphate [RHEA:21968]
Step 3 of 7: 3-dehydroquinate dehydratase (EC 4.2.1.10). Genes: aroD (RSSSTS7063_00298, A0A564W4A4)
  3-dehydroquinate = 3-dehydroshikimate + H2O [RHEA:21096]
Step 4 of 7: shikimate dehydrogenase (NADP(+)) (EC 1.1.1.25); quinate/shikimate dehydrogenase [NAD(P)(+)] (EC 1.1.1.282); quinate/shikimate dehydrogenase (NAD(+)) (EC 1.1.1.24). Genes: aroE_2 (RSSSTS7063_00650, A0A564W572), aroE_1 (RSSSTS7063_00297, A0A564W6Q6)
  shikimate + NADP(+) = 3-dehydroshikimate + NADPH + H(+) [RHEA:17737]
  shikimate + NAD(+) = 3-dehydroshikimate + NADH + H(+) [RHEA:17741]
  L-quinate + NAD(+) = 3-dehydroquinate + NADH + H(+) [RHEA:22364]
Step 5 of 7: shikimate kinase (EC 2.7.1.71). Genes: aroL_1 (RSSSTS7063_02023, A0A564VBU1), aroL_2 (RSSSTS7063_02427, A0A564VKJ3), aroK (RSSSTS7063_00300, A0A564W4A8)
  shikimate + ATP = 3-phosphoshikimate + ADP + H(+) [RHEA:13121]
Step 6 of 7: 3-phosphoshikimate 1-carboxyvinyltransferase (EC 2.5.1.19). Genes: aroA1 (RSSSTS7063_01455, A0A564W7H9)
  3-phosphoshikimate + phosphoenolpyruvate = 5-O-(1-carboxyvinyl)-3-phosphoshikimate + phosphate [RHEA:21256]
Step 7 of 7: chorismate synthase (EC 4.2.3.5). Genes: aroC (RSSSTS7063_01163, A0A564W6V5)
  5-O-(1-carboxyvinyl)-3-phosphoshikimate = chorismate + phosphate [RHEA:21020]

Pathway: chorismate biosynthesis (metabolic intermediate biosynthesis) in Blautia luti.
